Kalax.0212s0028 targets (part 1 of 4)
Kalanchoe marnieriana, PlantRegMap

Method: promoter scan with the factor's binding motif, no further support

Genes with the motif in their promoter (5808):
Kalax.0039s0063, Kalax.0204s0008, Kalax.0568s0036, Kalax.0037s0095, Kalax.0825s0007, Kalax.1337s0003, Kalax.1009s0002, Kalax.0355s0016, Kalax.0083s0014, Kalax.0282s0021, Kalax.0178s0092, Kalax.0309s0030, Kalax.0925s0005, Kalax.0384s0018, Kalax.0013s0213, Kalax.0061s0067, Kalax.0798s0014, Kalax.0142s0059, Kalax.0061s0119, Kalax.0521s0003, Kalax.0119s0058, Kalax.0557s0014, Kalax.1301s0002, Kalax.0016s0232, Kalax.0493s0056,
Kalax.0029s0031, Kalax.0048s0019, Kalax.0012s0185, Kalax.0186s0026, Kalax.0239s0005, Kalax.0375s0055, Kalax.0273s0007, Kalax.0003s0196, Kalax.0011s0039, Kalax.0682s0011, Kalax.0232s0057, Kalax.1584s0001, Kalax.0021s0029, Kalax.0023s0050, Kalax.0067s0032, Kalax.0287s0001, Kalax.0298s0024, Kalax.0227s0024, Kalax.0625s0014, Kalax.0444s0029, Kalax.1611s0001, Kalax.0016s0170, Kalax.0049s0088, Kalax.0132s0075, Kalax.0449s0027,
Kalax.0003s0006, Kalax.1054s0001, Kalax.0093s0077, Kalax.0118s0001, Kalax.0669s0016, Kalax.0008s0078, Kalax.0150s0074, Kalax.0329s0012, Kalax.0216s0034, Kalax.0026s0157, Kalax.0174s0013, Kalax.0233s0029, Kalax.0012s0085, Kalax.0231s0051, Kalax.0177s0038, Kalax.0148s0015, Kalax.0216s0002, Kalax.1246s0006, Kalax.0004s0172, Kalax.0196s0020, Kalax.0398s0027, Kalax.0222s0028, Kalax.0049s0105, Kalax.0300s0009, Kalax.0132s0091,
Kalax.0013s0100, Kalax.0425s0004, Kalax.1271s0003, Kalax.0001s0194, Kalax.0042s0124, Kalax.0258s0049, Kalax.1001s0011, Kalax.0005s0255, Kalax.0594s0017, Kalax.0002s0292, Kalax.0026s0118, Kalax.0263s0028, Kalax.0377s0014, Kalax.0050s0027, Kalax.0492s0006, Kalax.0379s0019, Kalax.0991s0007, Kalax.0006s0269, Kalax.0006s0083, Kalax.1558s0004, Kalax.0052s0023, Kalax.0492s0043, Kalax.0004s0325, Kalax.0201s0025, Kalax.0116s0066,
Kalax.0246s0016, Kalax.0783s0007, Kalax.0147s0022, Kalax.1163s0002, Kalax.0162s0011, Kalax.1031s0018, Kalax.1218s0001, Kalax.0195s0014, Kalax.0012s0222, Kalax.0618s0018, Kalax.0771s0012, Kalax.0911s0003, Kalax.0001s0248, Kalax.0001s0090, Kalax.0038s0130, Kalax.0824s0001, Kalax.0277s0030, Kalax.0014s0129, Kalax.0004s0294, Kalax.0263s0059, Kalax.0311s0048, Kalax.0004s0145, Kalax.0150s0002, Kalax.0296s0046, Kalax.0004s0304,
Kalax.0113s0043, Kalax.0034s0069, Kalax.0274s0016, Kalax.0317s0031, Kalax.2779s0001, Kalax.0172s0046, Kalax.0300s0033, Kalax.0872s0001, Kalax.0001s0081, Kalax.0136s0092, Kalax.1080s0008, Kalax.0196s0030, Kalax.0341s0051, Kalax.0010s0143, Kalax.0782s0002, Kalax.0754s0008, Kalax.0810s0008, Kalax.0525s0002, Kalax.0363s0040, Kalax.0048s0035, Kalax.1001s0015, Kalax.0001s0222, Kalax.0068s0106, Kalax.0186s0027, Kalax.0217s0079,
Kalax.0189s0074, Kalax.1519s0002, Kalax.0172s0037, Kalax.0579s0013, Kalax.0124s0040, Kalax.0565s0015, Kalax.0556s0014, Kalax.0625s0019, Kalax.0660s0031, Kalax.0140s0097, Kalax.0190s0026, Kalax.1180s0008, Kalax.0003s0220, Kalax.0746s0002, Kalax.0010s0061, Kalax.0130s0075, Kalax.0005s0291, Kalax.0034s0194, Kalax.0662s0014, Kalax.0293s0012, Kalax.0302s0042, Kalax.0083s0036, Kalax.1489s0006, Kalax.0121s0042, Kalax.0858s0005,
Kalax.0137s0083, Kalax.0148s0049, Kalax.1198s0002, Kalax.0155s0025, Kalax.0315s0025, Kalax.0034s0173, Kalax.0280s0042, Kalax.0169s0060, Kalax.0930s0007, Kalax.0964s0004, Kalax.1182s0011, Kalax.0434s0037, Kalax.0204s0072, Kalax.0051s0093, Kalax.0233s0018, Kalax.0006s0080, Kalax.0022s0037, Kalax.0767s0019, Kalax.0107s0050, Kalax.0006s0181, Kalax.0423s0013, Kalax.0178s0066, Kalax.0528s0013, Kalax.0291s0031, Kalax.0158s0075,
Kalax.0042s0046, Kalax.0194s0022, Kalax.0363s0031, Kalax.0575s0001, Kalax.0232s0036, Kalax.0546s0008, Kalax.0527s0009, Kalax.0231s0055, Kalax.0426s0022, Kalax.0524s0016, Kalax.0653s0028, Kalax.1322s0003, Kalax.0029s0049, Kalax.0012s0202, Kalax.0870s0011, Kalax.0001s0097, Kalax.0160s0039, Kalax.0097s0033, Kalax.0090s0028, Kalax.0147s0035, Kalax.1110s0003, Kalax.0122s0069, Kalax.0758s0017, Kalax.0199s0016, Kalax.0093s0022,
Kalax.0002s0153, Kalax.0032s0075, Kalax.0114s0072, Kalax.0024s0067, Kalax.0084s0009, Kalax.0218s0064, Kalax.0664s0002, Kalax.1183s0008, Kalax.0020s0163, Kalax.0491s0026, Kalax.0672s0017, Kalax.0051s0084, Kalax.0911s0009, Kalax.0574s0010, Kalax.0443s0017, Kalax.0608s0026, Kalax.0381s0028, Kalax.0755s0014, Kalax.0286s0022, Kalax.0699s0018, Kalax.0325s0006, Kalax.0666s0020, Kalax.0263s0009, Kalax.0674s0004, Kalax.0415s0007,
Kalax.0732s0013, Kalax.0660s0009, Kalax.0149s0018, Kalax.0055s0008, Kalax.0010s0092, Kalax.0003s0019, Kalax.0317s0030, Kalax.0465s0018, Kalax.0081s0003, Kalax.0254s0038, Kalax.0176s0012, Kalax.0387s0037, Kalax.0554s0012, Kalax.0263s0045, Kalax.0311s0003, Kalax.0045s0142, Kalax.0299s0022, Kalax.0139s0080, Kalax.0101s0034, Kalax.0206s0060, Kalax.0330s0004, Kalax.0322s0046, Kalax.1033s0003, Kalax.0015s0204, Kalax.0030s0149,
Kalax.0077s0050, Kalax.0483s0005, Kalax.0053s0017, Kalax.0210s0008, Kalax.0122s0004, Kalax.0277s0014, Kalax.0302s0056, Kalax.0586s0012, Kalax.0139s0058, Kalax.1029s0003, Kalax.0426s0006, Kalax.0040s0078, Kalax.0572s0019, Kalax.1383s0005, Kalax.0457s0034, Kalax.0139s0071, Kalax.0019s0116, Kalax.0087s0021, Kalax.0382s0021, Kalax.0024s0098, Kalax.0136s0057, Kalax.0206s0057, Kalax.0146s0088, Kalax.0279s0008, Kalax.0144s0011,
Kalax.0227s0030, Kalax.0166s0074, Kalax.0387s0049, Kalax.0001s0227, Kalax.1194s0011, Kalax.0420s0018, Kalax.0576s0014, Kalax.0334s0039, Kalax.0010s0183, Kalax.0187s0013, Kalax.0670s0030, Kalax.0343s0002, Kalax.0501s0013, Kalax.0144s0045, Kalax.0195s0029, Kalax.0156s0039, Kalax.0420s0005, Kalax.0710s0001, Kalax.0126s0034, Kalax.1980s0001, Kalax.0725s0009, Kalax.1404s0007, Kalax.0061s0148, Kalax.0457s0031, Kalax.0392s0003,
Kalax.0555s0027, Kalax.0499s0026, Kalax.0091s0004, Kalax.1007s0001, Kalax.0671s0013, Kalax.0747s0003, Kalax.0545s0006, Kalax.0138s0023, Kalax.0860s0014, Kalax.0034s0174, Kalax.0905s0003, Kalax.0001s0162, Kalax.0002s0259, Kalax.0327s0041, Kalax.0026s0072, Kalax.0284s0026, Kalax.0010s0151, Kalax.0012s0203, Kalax.0056s0012, Kalax.0388s0012, Kalax.1162s0001, Kalax.0187s0066, Kalax.1742s0002, Kalax.1268s0007, Kalax.0131s0072,
Kalax.0026s0023, Kalax.0073s0060, Kalax.0596s0036, Kalax.0605s0014, Kalax.0450s0033, Kalax.0487s0022, Kalax.0205s0066, Kalax.0022s0209, Kalax.0017s0158, Kalax.0036s0136, Kalax.0109s0064, Kalax.0045s0023, Kalax.0683s0006, Kalax.0037s0118, Kalax.0244s0002, Kalax.0164s0082, Kalax.0059s0033, Kalax.0238s0034, Kalax.1110s0002, Kalax.0681s0016, Kalax.0352s0013, Kalax.0549s0010, Kalax.0418s0001, Kalax.0267s0063, Kalax.0004s0040,
Kalax.0164s0026, Kalax.0036s0008, Kalax.0043s0024, Kalax.0332s0006, Kalax.0451s0059, Kalax.1083s0003, Kalax.0407s0039, Kalax.0036s0050, Kalax.0230s0040, Kalax.0384s0032, Kalax.1551s0001, Kalax.0024s0127, Kalax.1101s0011, Kalax.0710s0016, Kalax.1017s0013, Kalax.0351s0052, Kalax.0189s0058, Kalax.0118s0057, Kalax.0437s0015, Kalax.0576s0003, Kalax.0785s0007, Kalax.1245s0006, Kalax.0024s0025, Kalax.0162s0006, Kalax.0217s0032,
Kalax.0014s0052, Kalax.0164s0029, Kalax.0017s0050, Kalax.0228s0015, Kalax.0019s0151, Kalax.0485s0012, Kalax.0122s0029, Kalax.0179s0009, Kalax.0104s0042, Kalax.1046s0002, Kalax.0022s0081, Kalax.0012s0218, Kalax.0036s0109, Kalax.0856s0001, Kalax.0518s0003, Kalax.0668s0014, Kalax.0122s0046, Kalax.0366s0032, Kalax.0006s0027, Kalax.0003s0008, Kalax.0175s0023, Kalax.0011s0030, Kalax.1222s0008, Kalax.0017s0192, Kalax.0436s0014,
Kalax.1167s0007, Kalax.0068s0102, Kalax.0872s0013, Kalax.0019s0144, Kalax.0449s0024, Kalax.0437s0005, Kalax.0254s0011, Kalax.0858s0016, Kalax.0062s0039, Kalax.0002s0327, Kalax.1607s0003, Kalax.0759s0004, Kalax.0034s0055, Kalax.0337s0015, Kalax.0027s0085, Kalax.0704s0010, Kalax.0382s0025, Kalax.0065s0030, Kalax.0104s0088, Kalax.0017s0034, Kalax.1111s0010, Kalax.0227s0042, Kalax.0283s0018, Kalax.0325s0007, Kalax.0327s0052,
Kalax.0360s0020, Kalax.0173s0049, Kalax.0767s0016, Kalax.0214s0036, Kalax.0006s0223, Kalax.0156s0006, Kalax.0087s0055, Kalax.0034s0154, Kalax.0299s0029, Kalax.1207s0001, Kalax.1179s0006, Kalax.0136s0077, Kalax.1715s0003, Kalax.0192s0003, Kalax.0645s0013, Kalax.0028s0051, Kalax.0225s0007, Kalax.0018s0036, Kalax.0943s0013, Kalax.0061s0151, Kalax.0334s0008, Kalax.0193s0056, Kalax.0116s0048, Kalax.0216s0041, Kalax.0510s0008,
Kalax.1155s0001, Kalax.0115s0089, Kalax.0483s0029, Kalax.0233s0021, Kalax.0003s0059, Kalax.0773s0032, Kalax.0122s0058, Kalax.0213s0012, Kalax.0854s0004, Kalax.0236s0026, Kalax.0592s0005, Kalax.1688s0002, Kalax.0250s0022, Kalax.0040s0081, Kalax.1080s0013, Kalax.0856s0020, Kalax.0277s0060, Kalax.1512s0004, Kalax.1191s0004, Kalax.0347s0047, Kalax.0006s0160, Kalax.0156s0037, Kalax.0191s0036, Kalax.0688s0007, Kalax.0439s0016,
Kalax.0168s0059, Kalax.1294s0005, Kalax.0476s0016, Kalax.0278s0005, Kalax.0881s0013, Kalax.0389s0012, Kalax.0336s0021, Kalax.0580s0024, Kalax.1536s0005, Kalax.0494s0022, Kalax.0094s0071, Kalax.0310s0014, Kalax.0115s0059, Kalax.0014s0103, Kalax.0395s0019, Kalax.0198s0034, Kalax.0177s0002, Kalax.0884s0015, Kalax.0907s0012, Kalax.0949s0011, Kalax.0017s0039, Kalax.0117s0091, Kalax.0115s0063, Kalax.0900s0001, Kalax.0092s0098,
Kalax.0328s0048, Kalax.0350s0023, Kalax.0362s0017, Kalax.0041s0088, Kalax.0161s0014, Kalax.0323s0015, Kalax.0442s0012, Kalax.0953s0005, Kalax.0383s0021, Kalax.0004s0282, Kalax.0725s0006, Kalax.1179s0008, Kalax.0232s0058, Kalax.0063s0124, Kalax.0334s0005, Kalax.1670s0003, Kalax.0410s0004, Kalax.0578s0018, Kalax.0873s0014, Kalax.0053s0030, Kalax.0137s0082, Kalax.0177s0009, Kalax.0060s0141, Kalax.0164s0064, Kalax.0159s0062,
Kalax.0084s0097, Kalax.0624s0008, Kalax.0585s0011, Kalax.1437s0002, Kalax.0385s0013, Kalax.0719s0014, Kalax.0764s0002, Kalax.0422s0031, Kalax.0060s0148, Kalax.0050s0106, Kalax.0241s0044, Kalax.0038s0120, Kalax.0020s0017, Kalax.0045s0099, Kalax.0887s0012, Kalax.0544s0005, Kalax.0214s0026, Kalax.0217s0028, Kalax.0103s0085, Kalax.0337s0029, Kalax.0009s0083, Kalax.0038s0039, Kalax.0408s0021, Kalax.0003s0164, Kalax.0072s0092,
Kalax.0027s0143, Kalax.0461s0031, Kalax.0140s0064, Kalax.1057s0009, Kalax.1717s0003, Kalax.0591s0020, Kalax.0036s0009, Kalax.0120s0067, Kalax.0012s0043, Kalax.0099s0051, Kalax.0008s0040, Kalax.0385s0015, Kalax.0828s0005, Kalax.0061s0022, Kalax.0193s0054, Kalax.0106s0071, Kalax.0004s0075, Kalax.0258s0018, Kalax.0028s0105, Kalax.0873s0023, Kalax.0100s0089, Kalax.0527s0019, Kalax.0568s0015, Kalax.1176s0014, Kalax.0448s0024,
Kalax.0216s0010, Kalax.0114s0076, Kalax.0471s0023, Kalax.0009s0291, Kalax.0016s0169, Kalax.0859s0004, Kalax.0306s0019, Kalax.0294s0022, Kalax.0464s0020, Kalax.0003s0113, Kalax.1078s0007, Kalax.0059s0040, Kalax.0170s0033, Kalax.0051s0089, Kalax.0114s0113, Kalax.1086s0001, Kalax.0413s0022, Kalax.1041s0014, Kalax.0239s0024, Kalax.0045s0055, Kalax.0385s0032, Kalax.0818s0012, Kalax.0088s0012, Kalax.0544s0040, Kalax.0822s0014,
Kalax.0817s0006, Kalax.0104s0035, Kalax.0134s0043, Kalax.0032s0048, Kalax.0109s0014, Kalax.0160s0033, Kalax.0184s0014, Kalax.0847s0005, Kalax.0022s0066, Kalax.1236s0005, Kalax.0217s0013, Kalax.1437s0003, Kalax.0281s0006, Kalax.0418s0017, Kalax.0292s0029, Kalax.0601s0024, Kalax.0180s0005, Kalax.0512s0008, Kalax.0009s0061, Kalax.0015s0153, Kalax.0106s0019, Kalax.0964s0010, Kalax.0696s0008, Kalax.0415s0013, Kalax.0138s0061,
Kalax.0164s0022, Kalax.0006s0229, Kalax.0209s0047, Kalax.0298s0011, Kalax.0659s0010, Kalax.0708s0018, Kalax.0836s0014, Kalax.0020s0141, Kalax.0702s0009, Kalax.0856s0002, Kalax.0233s0035, Kalax.0960s0007, Kalax.0013s0002, Kalax.0442s0025, Kalax.0739s0020, Kalax.0306s0012, Kalax.0043s0087, Kalax.0141s0007, Kalax.0569s0016, Kalax.0063s0081, Kalax.0610s0015, Kalax.0031s0096, Kalax.0131s0022, Kalax.1166s0004, Kalax.0177s0039,
Kalax.0040s0099, Kalax.0205s0020, Kalax.0132s0025, Kalax.0124s0059, Kalax.0030s0002, Kalax.0013s0060, Kalax.0409s0018, Kalax.0905s0018, Kalax.0045s0072, Kalax.0043s0068, Kalax.0006s0109, Kalax.0569s0004, Kalax.0182s0007, Kalax.0064s0071, Kalax.0310s0003, Kalax.0043s0109, Kalax.0111s0074, Kalax.0930s0010, Kalax.0028s0176, Kalax.0377s0029, Kalax.0347s0035, Kalax.0016s0059, Kalax.0087s0069, Kalax.0225s0058, Kalax.0014s0030,
Kalax.0009s0156, Kalax.1099s0011, Kalax.1272s0004, Kalax.1146s0004, Kalax.0354s0042, Kalax.0968s0008, Kalax.0549s0025, Kalax.0391s0021, Kalax.0022s0157, Kalax.0494s0020, Kalax.0368s0018, Kalax.0249s0009, Kalax.0144s0062, Kalax.0243s0012, Kalax.0130s0017, Kalax.0627s0013, Kalax.0012s0246, Kalax.0220s0030, Kalax.0252s0041, Kalax.0324s0005, Kalax.1300s0007, Kalax.0232s0021, Kalax.0350s0022, Kalax.1306s0004, Kalax.0236s0061,
Kalax.0107s0015, Kalax.0095s0072, Kalax.0580s0017, Kalax.0423s0030, Kalax.0056s0054, Kalax.0055s0034, Kalax.0421s0028, Kalax.0265s0012, Kalax.0693s0004, Kalax.0574s0017, Kalax.0735s0020, Kalax.0003s0260, Kalax.0109s0025, Kalax.0195s0010, Kalax.0638s0018, Kalax.0364s0025, Kalax.1404s0001, Kalax.0217s0069, Kalax.0163s0010, Kalax.1030s0014, Kalax.0001s0045, Kalax.0952s0004, Kalax.0294s0014, Kalax.0015s0139, Kalax.1374s0003,
Kalax.0245s0026, Kalax.0768s0004, Kalax.1359s0002, Kalax.0533s0013, Kalax.0049s0152, Kalax.0278s0010, Kalax.0016s0162, Kalax.0274s0032, Kalax.0056s0081, Kalax.0345s0021, Kalax.0450s0020, Kalax.0971s0002, Kalax.0163s0005, Kalax.0118s0027, Kalax.0660s0003, Kalax.0282s0024, Kalax.0136s0096, Kalax.0052s0051, Kalax.0028s0089, Kalax.1315s0005, Kalax.0035s0086, Kalax.0109s0009, Kalax.0073s0024, Kalax.0442s0033, Kalax.0044s0098,
Kalax.0006s0184, Kalax.0070s0078, Kalax.0122s0016, Kalax.0572s0024, Kalax.0011s0028, Kalax.0373s0010, Kalax.0258s0022, Kalax.0899s0014, Kalax.0821s0022, Kalax.1204s0005, Kalax.0038s0183, Kalax.0892s0009, Kalax.0679s0003, Kalax.0162s0101, Kalax.0006s0045, Kalax.1043s0007, Kalax.0258s0033, Kalax.0485s0023, Kalax.0261s0028, Kalax.0421s0032, Kalax.0855s0007, Kalax.0285s0023, Kalax.0178s0044, Kalax.0152s0015, Kalax.0076s0041,
Kalax.0115s0034, Kalax.0004s0332, Kalax.1037s0002, Kalax.0057s0044, Kalax.0463s0029, Kalax.1163s0006, Kalax.0239s0008, Kalax.0430s0029, Kalax.0450s0039, Kalax.0002s0282, Kalax.0002s0133, Kalax.0842s0012, Kalax.0078s0018, Kalax.0437s0041, Kalax.0027s0049, Kalax.0034s0089, Kalax.2529s0001, Kalax.0343s0012, Kalax.1134s0001, Kalax.0345s0008, Kalax.0083s0024, Kalax.0056s0090, Kalax.0136s0015, Kalax.0217s0035, Kalax.0608s0029,
Kalax.0023s0070, Kalax.0370s0034, Kalax.0787s0011, Kalax.0327s0017, Kalax.0254s0003, Kalax.0603s0015, Kalax.0055s0100, Kalax.0056s0059, Kalax.0943s0008, Kalax.0065s0041, Kalax.0104s0089, Kalax.0546s0019, Kalax.2342s0001, Kalax.0078s0089, Kalax.0142s0006, Kalax.0135s0033, Kalax.0024s0026, Kalax.0141s0051, Kalax.0310s0028, Kalax.0162s0084, Kalax.0070s0007, Kalax.0481s0017, Kalax.0419s0008, Kalax.0191s0025, Kalax.0177s0073,
Kalax.0328s0029, Kalax.0756s0008, Kalax.1131s0006, Kalax.0102s0098, Kalax.0530s0029, Kalax.0186s0004, Kalax.0013s0009, Kalax.0311s0030, Kalax.0012s0263, Kalax.0224s0027, Kalax.0135s0080, Kalax.0011s0062, Kalax.0196s0012, Kalax.0035s0069, Kalax.1284s0004, Kalax.0110s0048, Kalax.0164s0032, Kalax.0505s0014, Kalax.0679s0015, Kalax.0183s0048, Kalax.0496s0005, Kalax.0019s0036, Kalax.0013s0138, Kalax.0473s0015, Kalax.0342s0010,
Kalax.0714s0012, Kalax.0996s0007, Kalax.0038s0003, Kalax.0091s0082, Kalax.0001s0126, Kalax.0080s0059, Kalax.0145s0005, Kalax.0092s0097, Kalax.0136s0104, Kalax.0332s0018, Kalax.0136s0125, Kalax.0022s0019, Kalax.0255s0013, Kalax.0542s0013, Kalax.0208s0011, Kalax.0138s0008, Kalax.0005s0042, Kalax.0026s0075, Kalax.0720s0002, Kalax.0109s0058, Kalax.0632s0020, Kalax.0080s0040, Kalax.1302s0009, Kalax.0004s0067, Kalax.1207s0007,
Kalax.0309s0022, Kalax.0912s0007, Kalax.0398s0029, Kalax.0442s0048, Kalax.0001s0220, Kalax.0124s0003, Kalax.0107s0066, Kalax.0166s0064, Kalax.0164s0062, Kalax.0152s0055, Kalax.1171s0006, Kalax.1267s0003, Kalax.0802s0004, Kalax.0146s0078, Kalax.0212s0017, Kalax.0312s0029, Kalax.0037s0076, Kalax.0924s0006, Kalax.0236s0041, Kalax.1139s0006, Kalax.0036s0062, Kalax.0033s0093, Kalax.0005s0285, Kalax.0129s0044, Kalax.0829s0005,
Kalax.0556s0012, Kalax.0625s0013, Kalax.0067s0112, Kalax.0776s0013, Kalax.0010s0261, Kalax.0305s0007, Kalax.0233s0002, Kalax.0390s0023, Kalax.1023s0006, Kalax.0756s0011, Kalax.0037s0026, Kalax.0218s0044, Kalax.0170s0036, Kalax.0051s0011, Kalax.0027s0050, Kalax.1258s0008, Kalax.0132s0031, Kalax.0178s0010, Kalax.0077s0017, Kalax.0407s0015, Kalax.0735s0002, Kalax.0874s0008, Kalax.0204s0073, Kalax.0013s0071, Kalax.0031s0018,
Kalax.0646s0018, Kalax.0013s0177, Kalax.0385s0040, Kalax.0130s0028, Kalax.0013s0186, Kalax.0082s0010, Kalax.0011s0042, Kalax.0133s0045, Kalax.0745s0001, Kalax.0034s0051, Kalax.0070s0051, Kalax.0326s0029, Kalax.0002s0127, Kalax.0012s0123, Kalax.0530s0030, Kalax.0039s0143, Kalax.0411s0029, Kalax.0109s0098, Kalax.0204s0055, Kalax.0361s0038, Kalax.0132s0039, Kalax.0421s0026, Kalax.0024s0060, Kalax.1202s0006, Kalax.0093s0029,
Kalax.0910s0013, Kalax.0201s0043, Kalax.0812s0007, Kalax.0160s0035, Kalax.0082s0075, Kalax.0005s0102, Kalax.0878s0003, Kalax.0339s0026, Kalax.0203s0021, Kalax.0200s0006, Kalax.0028s0141, Kalax.0093s0061, Kalax.0014s0035, Kalax.0211s0013, Kalax.0778s0010, Kalax.0555s0029, Kalax.0054s0082, Kalax.0012s0103, Kalax.0452s0003, Kalax.0087s0027, Kalax.0012s0173, Kalax.0362s0025, Kalax.0025s0122, Kalax.0019s0141, Kalax.0006s0090,
Kalax.0191s0035, Kalax.0566s0008, Kalax.0125s0061, Kalax.0004s0288, Kalax.0578s0015, Kalax.0341s0016, Kalax.0315s0029, Kalax.1868s0002, Kalax.0153s0032, Kalax.0332s0035, Kalax.0735s0003, Kalax.1047s0003, Kalax.0378s0009, Kalax.0104s0040, Kalax.0874s0012, Kalax.0997s0005, Kalax.0015s0120, Kalax.0007s0038, Kalax.0653s0020, Kalax.0005s0284, Kalax.0088s0088, Kalax.0441s0015, Kalax.0038s0067, Kalax.0435s0030, Kalax.0047s0093,
Kalax.0110s0082, Kalax.0383s0004, Kalax.0601s0014, Kalax.0385s0042, Kalax.0481s0019, Kalax.0917s0011, Kalax.0097s0047, Kalax.0087s0038, Kalax.0162s0052, Kalax.0029s0090, Kalax.0655s0021, Kalax.0660s0021, Kalax.0097s0081, Kalax.0002s0025, Kalax.1290s0007, Kalax.0091s0041, Kalax.0263s0069, Kalax.0060s0066, Kalax.0476s0002, Kalax.0029s0130, Kalax.0365s0030, Kalax.0087s0082, Kalax.0396s0032, Kalax.0342s0029, Kalax.0386s0034,
Kalax.0480s0016, Kalax.0182s0021, Kalax.0636s0018, Kalax.0043s0055, Kalax.0866s0002, Kalax.0045s0015, Kalax.0143s0057, Kalax.0297s0041, Kalax.0012s0261, Kalax.0439s0024, Kalax.1074s0013, Kalax.0011s0036, Kalax.0012s0015, Kalax.0527s0028, Kalax.0442s0016, Kalax.0846s0008, Kalax.0277s0029, Kalax.0098s0004, Kalax.0583s0013, Kalax.0496s0018, Kalax.0065s0029, Kalax.0062s0011, Kalax.0169s0018, Kalax.0388s0017, Kalax.0896s0012,
Kalax.0479s0011, Kalax.0018s0142, Kalax.0049s0020, Kalax.0118s0079, Kalax.0310s0068, Kalax.0430s0030, Kalax.0137s0050, Kalax.0142s0058, Kalax.0177s0019, Kalax.0171s0047, Kalax.0093s0065, Kalax.1010s0003, Kalax.0956s0008, Kalax.0432s0004, Kalax.1387s0007, Kalax.0054s0094, Kalax.1273s0002, Kalax.0001s0179, Kalax.1031s0007, Kalax.0017s0022, Kalax.0693s0020, Kalax.0920s0001, Kalax.0166s0037, Kalax.0140s0065, Kalax.0057s0130,
Kalax.0264s0033, Kalax.0610s0008, Kalax.0302s0051, Kalax.0141s0006, Kalax.0041s0139, Kalax.0162s0090, Kalax.0039s0041, Kalax.0387s0053, Kalax.0583s0012, Kalax.0258s0010, Kalax.0298s0059, Kalax.0088s0034, Kalax.0147s0060, Kalax.0869s0011, Kalax.0680s0006, Kalax.0322s0023, Kalax.0014s0139, Kalax.0152s0012, Kalax.0104s0097, Kalax.0687s0013, Kalax.0051s0123, Kalax.0476s0001, Kalax.0162s0095, Kalax.1147s0012, Kalax.0024s0089,
Kalax.0526s0012, Kalax.0180s0013, Kalax.0085s0024, Kalax.1083s0001, Kalax.0312s0026, Kalax.0891s0009, Kalax.0201s0005, Kalax.0098s0029, Kalax.0403s0009, Kalax.0010s0093, Kalax.0820s0009, Kalax.0883s0004, Kalax.0195s0002, Kalax.0113s0048, Kalax.0121s0043, Kalax.0091s0115, Kalax.0009s0126, Kalax.0136s0045, Kalax.0614s0002, Kalax.0515s0026, Kalax.0020s0119, Kalax.0231s0043, Kalax.0132s0090, Kalax.0091s0091, Kalax.0340s0023,
Kalax.0144s0007, Kalax.0241s0045, Kalax.1168s0007, Kalax.0085s0048, Kalax.0385s0019, Kalax.0373s0032, Kalax.0349s0007, Kalax.0290s0047, Kalax.0030s0132, Kalax.0034s0142, Kalax.0591s0004, Kalax.0029s0164, Kalax.0553s0015, Kalax.0111s0041, Kalax.0007s0119, Kalax.0004s0238, Kalax.0284s0051, Kalax.0025s0023, Kalax.0042s0060, Kalax.0032s0095, Kalax.0237s0008, Kalax.0086s0067, Kalax.0532s0028, Kalax.1690s0003, Kalax.0041s0018,
Kalax.0169s0042, Kalax.0670s0023, Kalax.1032s0004, Kalax.0066s0034, Kalax.0410s0023, Kalax.0133s0014, Kalax.0042s0093, Kalax.0206s0018, Kalax.0035s0114, Kalax.0390s0004, Kalax.0324s0004, Kalax.0218s0060, Kalax.0057s0155, Kalax.0654s0025, Kalax.0601s0015, Kalax.0058s0081, Kalax.0456s0009, Kalax.0245s0001, Kalax.0221s0021, Kalax.0054s0030, Kalax.0227s0035, Kalax.0054s0099, Kalax.1382s0003, Kalax.1085s0008, Kalax.0380s0026,
Kalax.0104s0039, Kalax.0749s0017, Kalax.0377s0039, Kalax.0079s0038, Kalax.0008s0108, Kalax.0104s0036, Kalax.0047s0074, Kalax.0085s0081, Kalax.0710s0024, Kalax.0003s0036, Kalax.0112s0081, Kalax.0177s0021, Kalax.0012s0105, Kalax.0289s0004, Kalax.0002s0119, Kalax.0250s0043, Kalax.0277s0062, Kalax.0606s0009, Kalax.0198s0043, Kalax.0038s0115, Kalax.0877s0003, Kalax.0180s0024, Kalax.0125s0060, Kalax.0482s0020, Kalax.0476s0034,
Kalax.0287s0028, Kalax.0044s0111, Kalax.0223s0020, Kalax.0910s0003, Kalax.0243s0026, Kalax.0854s0015, Kalax.0386s0002, Kalax.0103s0029, Kalax.1005s0009, Kalax.0183s0012, Kalax.0004s0029, Kalax.0258s0062, Kalax.0124s0007, Kalax.0736s0002, Kalax.0105s0041, Kalax.0045s0025, Kalax.0460s0014, Kalax.0448s0037, Kalax.0075s0072, Kalax.0572s0022, Kalax.0398s0007, Kalax.1787s0002, Kalax.0464s0004, Kalax.0165s0009, Kalax.0194s0043,
Kalax.0375s0043, Kalax.0204s0056, Kalax.0669s0008, Kalax.0168s0029, Kalax.0002s0236, Kalax.0374s0025, Kalax.0266s0010, Kalax.0392s0014, Kalax.0145s0046, Kalax.0222s0032, Kalax.0196s0060, Kalax.0013s0178, Kalax.0132s0072, Kalax.0073s0084, Kalax.0088s0015, Kalax.0402s0018, Kalax.0159s0023, Kalax.0061s0049, Kalax.0062s0025, Kalax.0053s0077, Kalax.0711s0022, Kalax.0142s0025, Kalax.0477s0015, Kalax.0217s0025, Kalax.0135s0018,
Kalax.1506s0001, Kalax.0186s0025, Kalax.0728s0005, Kalax.0025s0037, Kalax.0103s0078, Kalax.0001s0278, Kalax.0016s0116, Kalax.1089s0005, Kalax.0828s0004, Kalax.0057s0080, Kalax.0019s0006, Kalax.0229s0041, Kalax.0349s0014, Kalax.1067s0006, Kalax.0279s0013, Kalax.0337s0024, Kalax.0252s0022, Kalax.0854s0021, Kalax.0203s0008, Kalax.0414s0036, Kalax.0177s0048, Kalax.0002s0108, Kalax.0300s0019, Kalax.0015s0195, Kalax.0059s0056,
Kalax.1063s0011, Kalax.0252s0013, Kalax.0346s0006, Kalax.0787s0009, Kalax.0294s0032, Kalax.0614s0007, Kalax.0477s0006, Kalax.0100s0036, Kalax.0300s0039, Kalax.0531s0003, Kalax.0203s0009, Kalax.1023s0005, Kalax.0943s0010, Kalax.0146s0085, Kalax.0158s0056, Kalax.0104s0053, Kalax.0288s0031, Kalax.1334s0001, Kalax.0889s0015, Kalax.0325s0026, Kalax.0218s0077, Kalax.0006s0111, Kalax.0052s0121, Kalax.0951s0006, Kalax.0866s0007,
Kalax.0141s0015, Kalax.0487s0031, Kalax.0323s0021, Kalax.0698s0017, Kalax.0033s0140, Kalax.0574s0008, Kalax.0388s0032, Kalax.0116s0067, Kalax.0004s0095, Kalax.1547s0001, Kalax.0346s0009, Kalax.0608s0031, Kalax.0029s0089, Kalax.1132s0001, Kalax.0013s0204, Kalax.0085s0098, Kalax.0362s0039, Kalax.0614s0010, Kalax.0497s0019, Kalax.0009s0076, Kalax.0605s0009, Kalax.1045s0006, Kalax.0079s0039, Kalax.1092s0005, Kalax.0127s0053,
Kalax.0983s0004, Kalax.0443s0004, Kalax.0024s0156, Kalax.0395s0037, Kalax.0527s0031, Kalax.0657s0007, Kalax.0162s0004, Kalax.0608s0027, Kalax.0037s0156, Kalax.0060s0146, Kalax.0013s0077, Kalax.0097s0046, Kalax.0136s0097, Kalax.0376s0017, Kalax.0439s0012, Kalax.0726s0026, Kalax.1084s0007, Kalax.0370s0004, Kalax.0714s0001, Kalax.1145s0004, Kalax.0051s0046, Kalax.0234s0071, Kalax.0132s0015, Kalax.0573s0002, Kalax.1243s0001,
Kalax.0558s0003, Kalax.0368s0007, Kalax.0518s0001, Kalax.0150s0005, Kalax.0005s0067, Kalax.0158s0035, Kalax.0061s0128, Kalax.0108s0015, Kalax.0049s0041, Kalax.0449s0007, Kalax.0977s0013, Kalax.0094s0011, Kalax.1155s0009, Kalax.0447s0028, Kalax.0237s0021, Kalax.1296s0003, Kalax.0136s0017, Kalax.0357s0020, Kalax.0021s0046, Kalax.0836s0002, Kalax.1449s0003, Kalax.0332s0019, Kalax.0005s0036, Kalax.0545s0016, Kalax.0946s0005,
Kalax.0473s0034, Kalax.0539s0024, Kalax.0420s0040, Kalax.0034s0011, Kalax.0553s0003, Kalax.0012s0161, Kalax.0144s0054, Kalax.0923s0001, Kalax.0040s0097, Kalax.0090s0057, Kalax.0720s0012, Kalax.0833s0006, Kalax.0065s0028, Kalax.0544s0034, Kalax.0621s0010, Kalax.0144s0038, Kalax.0748s0015, Kalax.0302s0008, Kalax.0036s0051, Kalax.0053s0031, Kalax.0338s0025, Kalax.0326s0014, Kalax.0177s0041, Kalax.1215s0003, Kalax.0004s0074,
Kalax.1075s0006, Kalax.1344s0001, Kalax.0275s0008, Kalax.1296s0002, Kalax.0164s0034, Kalax.2072s0001, Kalax.0224s0008, Kalax.0636s0012, Kalax.0019s0035, Kalax.0413s0008, Kalax.0542s0017, Kalax.0035s0125, Kalax.0802s0009, Kalax.0024s0142, Kalax.0526s0021, Kalax.0162s0081, Kalax.0051s0090, Kalax.0004s0020, Kalax.0020s0120, Kalax.0414s0040, Kalax.0013s0209, Kalax.0198s0010, Kalax.0005s0160, Kalax.0241s0035, Kalax.0024s0061
